Pyridoxal 5'-phosphate salvage in Jiella endophytica

Class: Cofactor metabolism. Proteins placed by automatic annotation (unreviewed entries).

Sub-pathway: pyridoxal 5'-phosphate from pyridoxine 5'-phosphate
Step 1 of 1: pyridoxal 5'-phosphate synthase (EC 1.4.3.5). Genes: pdxH (E3C22_04005, A0A4Y8RTJ9)
  pyridoxine 5'-phosphate + O2 = pyridoxal 5'-phosphate + H2O2 [RHEA:15149]
  pyridoxamine 5'-phosphate + O2 + H2O = pyridoxal 5'-phosphate + H2O2 + NH4(+) [RHEA:15817]
